A KEGG organism pathway
Organism: Stygiolobus azoricus (Prokaryotes > Archaea > Thermoproteota > Stygiolobus)
Genes are placed on KEGG's reference pathway by orthology. The organism may not use every step.

Reaction sequence 1:
1. Phosphoenolpyruvate + D-Erythrose 4-phosphate => 2-Dehydro-3-deoxy-D-arabino-heptonate 7-phosphate. Phosphoenolpyruvate + D-Erythrose 4-phosphate + H2O <=> 2-Dehydro-3-deoxy-D-arabino-heptonate 7-phosphate + Orthophosphate (R01826, EC 2.5.1.54). Catalysed by 3-deoxy-7-phosphoheptulonate synthase: aroF (D1868_08225).
2. 2-Dehydro-3-deoxy-D-arabino-heptonate 7-phosphate => 3-Dehydroquinate. 2-Dehydro-3-deoxy-D-arabino-heptonate 7-phosphate <=> 3-Dehydroquinate + Orthophosphate (R03083, EC 4.2.3.4). Catalysed by 3-dehydroquinate synthase: D1868_08230.
3. 3-Dehydroquinate <=> 3-Dehydroshikimate. 3-Dehydroquinate <=> 3-Dehydroshikimate + H2O (R03084, EC 4.2.1.10). Catalysed by 3-dehydroquinate dehydratase I: D1868_08255.
4. 3-Dehydroshikimate <=> Shikimate. Shikimate + NADP+ <=> 3-Dehydroshikimate + NADPH + H+ (R02413, EC 1.1.1.25). Catalysed by shikimate dehydrogenase: aroE (D1868_08235).
5. Shikimate => Shikimate 3-phosphate. ATP + Shikimate <=> ADP + Shikimate 3-phosphate (R02412, EC 2.7.1.71). Catalysed by shikimate kinase: D1868_08245.
6. Shikimate 3-phosphate <=> 5-O-(1-Carboxyvinyl)-3-phosphoshikimate. Phosphoenolpyruvate + Shikimate 3-phosphate <=> Orthophosphate + 5-O-(1-Carboxyvinyl)-3-phosphoshikimate (R03460, EC 2.5.1.19). Catalysed by 3-phosphoshikimate 1-carboxyvinyltransferase: aroA (D1868_08250).
7. 5-O-(1-Carboxyvinyl)-3-phosphoshikimate => Chorismate. 5-O-(1-Carboxyvinyl)-3-phosphoshikimate <=> Chorismate + Orthophosphate (R01714, EC 4.2.3.5). Catalysed by chorismate synthase: aroC (D1868_08240).

Reaction sequence 2:
1. Chorismate => Anthranilate. Chorismate + Ammonia <=> Anthranilate + Pyruvate + H2O (R00985, EC 4.1.3.27). Catalysed by anthranilate synthase component I: D1868_04585; anthranilate synthase component II: D1868_04590. Alternatively: Chorismate + L-Glutamine <=> Anthranilate + Pyruvate + L-Glutamate (R00986, EC 4.1.3.27). Catalysed by anthranilate synthase component I: D1868_04585; anthranilate synthase component II: D1868_04590.
2. Anthranilate <=> N-(5-Phospho-D-ribosyl)anthranilate. N-(5-Phospho-D-ribosyl)anthranilate + Diphosphate <=> Anthranilate + 5-Phospho-alpha-D-ribose 1-diphosphate (R01073, EC 2.4.2.18). Catalysed by anthranilate phosphoribosyltransferase: trpD (D1868_04575).
3. N-(5-Phospho-D-ribosyl)anthranilate <=> 1-(2-Carboxyphenylamino)-1-deoxy-D-ribulose 5-phosphate (R03509, EC 5.3.1.24). Catalysed by phosphoribosylanthranilate isomerase: D1868_04580.
4. 1-(2-Carboxyphenylamino)-1-deoxy-D-ribulose 5-phosphate <=> Indoleglycerol phosphate. 1-(2-Carboxyphenylamino)-1-deoxy-D-ribulose 5-phosphate <=> Indoleglycerol phosphate + CO2 + H2O (R03508, EC 4.1.1.48). Catalysed by indole-3-glycerol phosphate synthase: trpC (D1868_04595).
5. Indoleglycerol phosphate <=> L-Tryptophan. L-Serine + Indoleglycerol phosphate <=> L-Tryptophan + D-Glyceraldehyde 3-phosphate + H2O (R02722, EC 4.2.1.20). Catalysed by tryptophan synthase alpha chain: D1868_04570; tryptophan synthase beta chain: D1868_04565.

Reaction sequence 3:
1. Chorismate <=> Prephenate (R01715, EC 5.4.99.5). Catalysed by chorismate mutase / prephenate dehydrogenase: D1868_08220.
2. Prephenate => Phenylpyruvate. Prephenate <=> Phenylpyruvate + H2O + CO2 (R01373, EC 4.2.1.51). Catalysed by prephenate dehydratase: D1868_01805.
3. Phenylpyruvate <=> L-Phenylalanine. L-Phenylalanine + 2-Oxoglutarate <=> Phenylpyruvate + L-Glutamate (R00694, EC 2.6.1.1, 2.6.1.9). Catalysed by aspartate aminotransferase: D1868_04600; histidinol-phosphate aminotransferase: D1868_02750, hisC (D1868_05245).

Reaction sequence 4:
1. Chorismate <=> Prephenate. Reaction R01715 (D1868_08220), as in step 1 of reaction sequence 3.
2. Prephenate <=> 3-(4-Hydroxyphenyl)pyruvate. Prephenate + NAD+ <=> 3-(4-Hydroxyphenyl)pyruvate + CO2 + NADH + H+ (R01728, EC 1.3.1.12). Catalysed by chorismate mutase / prephenate dehydrogenase: D1868_08220.
3. 3-(4-Hydroxyphenyl)pyruvate <=> L-Tyrosine. L-Tyrosine + 2-Oxoglutarate <=> 3-(4-Hydroxyphenyl)pyruvate + L-Glutamate (R00734, EC 2.6.1.1, 2.6.1.9). Catalysed by aspartate aminotransferase: D1868_04600; histidinol-phosphate aminotransferase: D1868_02750, hisC.

Further reactions:
* L-Arogenate => L-Phenylalanine. L-Arogenate <=> L-Phenylalanine + H2O + CO2 (R00691, EC 4.2.1.51). Catalysed by prephenate dehydratase: D1868_01805.
* Indoleglycerol phosphate <=> Indole. Indoleglycerol phosphate <=> Indole + D-Glyceraldehyde 3-phosphate (R02340, EC 4.2.1.20). Catalysed by tryptophan synthase alpha chain: D1868_04570; tryptophan synthase beta chain: D1868_04565.
* Indole => L-Tryptophan. L-Serine + Indole <=> L-Tryptophan + H2O (R00674, EC 4.2.1.20). Catalysed by tryptophan synthase alpha chain: D1868_04570; tryptophan synthase beta chain: D1868_04565.

This pathway is Phenylalanine, tyrosine and tryptophan biosynthesis - Stygiolobus azoricus.
KEGG pathway sazo00400
Class: Metabolism > Amino acid metabolism

Modules complete in this genome:
* Shikimate pathway, phosphoenolpyruvate + erythrose-4P => chorismate (M00022)
* Tryptophan biosynthesis, chorismate => tryptophan (M00023)
